β-carotene biosynthesis

Organism: Zea mays CML333
Source: MaizeGDB_E2P2_CML333 E2P2 pathway table (computationally predicted pathway/genome database)

Steps:
1. all-trans-lycopene => γ-carotene (EC 5.5.1.19; RXN1F-150)
   no enzyme is linked to this step in the database
2. γ-carotene => β-carotene (EC 5.5.1.19; RXN1F-151)
   enzyme: lycopene beta-cyclase, encoded by Zm00026ab180510, Zm00026ab237470

Genes (2): Zm00026ab180510, Zm00026ab237470

Identifier: PWY-5943
Pathway class: C40 Carotenoid Biosynthesis
Evidence in the reference record: computational, experimental
References: PMID 9391170

Summary (from the reference record of this pathway):
General information: Carotenoids with cyclic ends are integral constituents of plants, algae and cyanobacteria photosynthetic reaction centers. Animals, including humans, cannot synthesize carotenoids, although they are an essential source of retinoids and vitamin A. These isoprenoids pigments are lipid-soluble and are involved in a variety of functions including: protection against photooxidative stress through energy-dissipation of excess light absorbed by the antenna pigments; light-harvest for photosynthesis; the prominent lutein, as well as zeaxanthin, are involved in the reduction of cataract and macular degeneration; others are exploited as coloring agents in flowers and fruits to attract pollinators (and in industry as food colorant) and agents of seed dispersal; finally they are precursors for the plant growth hormone abscisic acid and vitamin A (for a succinct review of the applications of carotenoids, see [PMID 15012246]). Carotenoids are C40 isoprenoids which consist of eight isoprene units and can be divided in two major groups: carotene and xanthophylls. Carotenes are linear or cyclized hydrocarbons such as lycopene, α-carotene and β-carotene. Xanthophylls are oxygenated derivatives (epoxy, keto or hydroxyl groups) of carotenes; for example: lutein, zeaxanthin. The carotenoid composition varies from species to species; the concentration and composition of xanthophylls are affected by light intensity and the accumulation of specific carotenoids in fruit and flower chromoplasts is a highly, developmentally regulated process [PMID 12232210, 8485401]. Important carotenoids variations are observed during fruit ripening (for review, see [PMID 10205893]). Higher plant chloroplasts typically accumulate lutein, β-carotene, violaxanthin and neoxanthin in the thylakoid membrane-bound photosystems [PMID 1885603]. β-Carotene is generally found in the reaction center where it plays a critical photoprotective role by quenching triplet chlorophyll and singlet oxygen, and can undergo rapid degradation during photooxidation. Adjacent to the reaction centers, in the core complex proteins, β-carotene and lutein can be found [PMID 1885603, 8444169]. Finally, the surrounding antenna complexes contain xanthophylls (lutein, violaxanthin and neoxanthin) [PMID 1885603, 8444169]. In the chromoplasts of ripening fruits and flower petals, and in the chloroplasts of senescing leaves, the carotenoids are found in membranes or in oil bodies or other structures within the stroma. This pathway: An important branch-point in the biosynthesis of carotenoids lies in the cyclization of the linear, pink all-trans-lycopene into carotenes with all-β-, all-ε- or mixed β and ε rings. The cyclization reactions are catalyzed by lycopene β- or ε-cyclases. These cyclases all share a conserved amino acid sequence signature and bind dinucleotides such as FAD and NADP [PMID 8837512], but otherwise share little resemblance. A single cyclization performed by a lycopene β-cyclase adds a β ring at one end, resulting in γ-carotene. A second cyclization at the other end produces all-trans-β-carotene.
